EMBL GEMs Dokdonella immobilis CGMCC 1 7659: Transport
Organism: Dokdonella immobilis CGMCC 1 7659
45 reactions and 25 genes.
The model file names no subsystems; reactions are grouped by the subsystem or pathway that their identifiers have in BiGG, VMH, KEGG or MetaCyc, so a group may be only a fragment of its pathway.

reaction | equation | compartment | EC | gene rule | PMID
2 Phosphoglycolate transport inout via proton symport | H+ [extracellular space] + 2-Phosphoglycolate [extracellular space] <=> 2-Phosphoglycolate [cytosol] + H+ [cytosol] | several | - | - | -
Adenosine transport in via proton symport | Adenosine [extracellular space] + H+ [extracellular space] => Adenosine [cytosol] + H+ [cytosol] | several | - | WP_092410578.1 | -
L-arabinose transport via proton symport | L-Arabinose [extracellular space] + H+ [extracellular space] <=> L-Arabinose [cytosol] + H+ [cytosol] | several | - | WP_092409654.1 | -
L aspartate reversible transport via proton symport | L-Aspartate [extracellular space] + H+ [extracellular space] <=> L-Aspartate [cytosol] + H+ [cytosol] | several | - | WP_092410042.1 | -
Calcium efflux  via ABC system | ATP [cytosol] + Calcium [cytosol] + H2O [cytosol] => ADP [cytosol] + H+ [cytosol] + Phosphate [cytosol] + Calcium [extracellular space] | several | 3.6.3, 3.6.3.8 | WP_092409203.1 | -
Cadminum transport out via antiport | Cadmium [cytosol] + H+ [extracellular space] + Potassium [extracellular space] => H+ [cytosol] + Potassium [cytosol] + Cadmium [extracellular space] | several | - | WP_092410714.1 | -
Citrate transport in via Ni complex | Citrate [extracellular space] + H+ [extracellular space] + Nickel [extracellular space] => Citrate [cytosol] + H+ [cytosol] + Nickel [cytosol] | several | - | - | -
Cobalt (Co+2) transport via diffusion (extracellular to cytoplasm) | Co2+ [cytosol] <=> Co2+ [extracellular space] | several | - | WP_092409063.1 | -
Copper export via ATPase | ATP [cytosol] + Cu2+ [cytosol] + H2O [cytosol] => ADP [cytosol] + H+ [cytosol] + Phosphate [cytosol] + Cu2+ [extracellular space] | several | 3.6.3.4 | WP_036196080.1 or WP_092407145.1 or WP_092410633.1 or WP_092410635.1 | -
Cytidine transport in via proton symport | Cytidine [extracellular space] + H+ [extracellular space] => Cytidine [cytosol] + H+ [cytosol] | several | - | WP_092410578.1 | -
Diacetyl transport out via proton antiport | H+ [extracellular space] + Diacetyl [cytosol] => H+ [cytosol] + Diacetyl [extracellular space] | several | - | - | -
D-alanine transport via proton symport | D-Alanine [extracellular space] + H+ [extracellular space] <=> D-Alanine [cytosol] + H+ [cytosol] | several | - | WP_092407076.1 | -
Dodecanoate transport via proton symport | Dodecanoate (n-C12:0) [periplasm] + H+ [periplasm] => Dodecanoate (n-C12:0) [cytosol] + H+ [cytosol] | several | - | WP_092404709.1 | -
Dextrin transport in via proton symport | H+ [extracellular space] + Dextrin [extracellular space] => H+ [cytosol] + Dextrin [cytosol] | several | - | - | -
D-serine transport via proton symport | H+ [extracellular space] + D-Serine [extracellular space] <=> H+ [cytosol] + D-Serine [cytosol] | several | - | - | -
Iron (II) transport via ABC system | ATP [cytosol] + H2O [cytosol] + Fe2+ [extracellular space] => ADP [cytosol] + Fe2+ [cytosol] + H+ [cytosol] + Phosphate [cytosol] | several | - | WP_092406047.1 | -
Fumarate reversible transport via symport | Fumarate [extracellular space] + H+ [extracellular space] <=> Fumarate [cytosol] + H+ [cytosol] | several | - | - | -
D galactose transport in via proton symport | D-Galactose [extracellular space] + H+ [extracellular space] => D-Galactose [cytosol] + H+ [cytosol] | several | - | WP_092410181.1 | -
D-galacturonate transport via proton symport, reversible | D-Galacturonate [extracellular space] + H+ [extracellular space] <=> D-Galacturonate [cytosol] + H+ [cytosol] | several | - | - | -
L glutamate transport via proton symport  reversible | L-Glutamate [extracellular space] + H+ [extracellular space] <=> L-Glutamate [cytosol] + H+ [cytosol] | several | - | WP_092410042.1 | -
Na+/glutamate symport | L-Glutamate [extracellular space] + Sodium [extracellular space] => L-Glutamate [cytosol] + Sodium [cytosol] | several | - | WP_092410042.1 | -
Glycine betaine transport via proton symport, reversible | Glycine betaine [extracellular space] + H+ [extracellular space] <=> Glycine betaine [cytosol] + H+ [cytosol] | several | - | - | -
Glycogen transport in | Glycogen [extracellular space] => Glycogen [cytosol] | several | - | - | -
Hexadecanoate transport via proton symport | H+ [periplasm] + Hexadecanoate (n-C16:0) [periplasm] => H+ [cytosol] + Hexadecanoate (n-C16:0) [cytosol] | several | - | WP_092410750.1 | -
Ydroxyphenylacetate transport in via proton symporter | H+ [extracellular space] + 4-Hydroxyphenylacetate [extracellular space] <=> H+ [cytosol] + 4-Hydroxyphenylacetate [cytosol] | several | - | - | -
Indoleacetaldehyde transport  extracellular | Indole 3 acetaldehyde [cytosol] <=> Indole 3 acetaldehyde [extracellular space] | several | - | - | -
Inositol transport in via proton symport | H+ [extracellular space] + Myo-Inositol [extracellular space] <=> H+ [cytosol] + Myo-Inositol [cytosol] | several | - | - | -
Potassium transport via uniport (facilitated diffusion) | Potassium [extracellular space] => Potassium [cytosol] | several | - | WP_092404657.1 | -
Maltotriose transport via ABC system | ATP [cytosol] + H2O [cytosol] + Maltotriose [extracellular space] => ADP [cytosol] + H+ [cytosol] + Maltotriose [cytosol] + Phosphate [cytosol] | several | 3.6.3 | - | -
MAN1P transport inout via proton symport | H+ [extracellular space] + D-Mannose 1-phosphate [extracellular space] <=> H+ [cytosol] + D-Mannose 1-phosphate [cytosol] | several | - | - | -
MAN6P transport inout via proton symport | H+ [extracellular space] + D-Mannose 6-phosphate [extracellular space] <=> H+ [cytosol] + D-Mannose 6-phosphate [cytosol] | several | - | - | -
Magnesium transport in/out via permease (no H+) | Magnesium [extracellular space] => Magnesium [cytosol] | several | - | WP_092404136.1 or WP_092409063.1 | -
Sodium proton antiporter (H:NA is 2) | Sodium [cytosol] + 2 H+ [extracellular space] => 2 H+ [cytosol] + Sodium [extracellular space] | several | - | WP_092408770.1 | -
Octadecanoate transport via proton symport | H+ [periplasm] + Octadecanoate (n-C18:0) [periplasm] => H+ [cytosol] + Octadecanoate (n-C18:0) [cytosol] | several | - | WP_092410044.1 | -
Octadecenoate transport via proton symport | H+ [periplasm] + Octadecenoate (n-C18:1) [periplasm] => H+ [cytosol] + Octadecenoate (n-C18:1) [cytosol] | several | - | WP_092410044.1 | -
PACt2r | H+ [extracellular space] + Phenylacetic acid [extracellular space] <=> H+ [cytosol] + Phenylacetic acid [cytosol] | several | - | - | -
Pdima translocase | Phthiocerol dimycocerosate A (Mtb) [cytosol] => Phthiocerol dimycocerosate A (Mtb) [extracellular space] | several | - | - | -
Phosphate transport via ABC system | ATP [cytosol] + H2O [cytosol] + Phosphate [extracellular space] => ADP [cytosol] + H+ [cytosol] + 2 Phosphate [cytosol] | several | 3.6.3.27 | WP_092407189.1 and WP_092407191.1 and WP_092407193.1 and WP_092407195.1 | -
Sulfate transport in via proton symport | H+ [extracellular space] + Sulfate [extracellular space] => H+ [cytosol] + Sulfate [cytosol] | several | - | WP_092404599.1 or WP_092407646.1 | -
Sulfur diffusion | Sulfur [extracellular space] <=> Sulfur [cytosol] | several | - | none (spontaneous) | -
Succinate efflux via proton symport | H+ [cytosol] + Succinate [cytosol] => H+ [extracellular space] + Succinate [extracellular space] | several | - | - | -
Thymidine transport in via proton symport | H+ [extracellular space] + Thymidine [extracellular space] => H+ [cytosol] + Thymidine [cytosol] | several | - | WP_092410578.1 | -
Tetradecanoate transport via proton symport | H+ [periplasm] + Tetradecanoate (n-C14:0) [periplasm] => H+ [cytosol] + Tetradecanoate (n-C14:0) [cytosol] | several | - | WP_092404709.1 | -
Citrate transport in via Zn complex | Citrate [extracellular space] + H+ [extracellular space] + Zinc [extracellular space] => Citrate [cytosol] + H+ [cytosol] + Zinc [cytosol] | several | - | - | -
Zinc transport out via antiport | Zinc [cytosol] + H+ [extracellular space] + Potassium [extracellular space] => H+ [cytosol] + Potassium [cytosol] + Zinc [extracellular space] | several | - | WP_092410714.1 | -

Genes: WP_092410578.1, WP_092409654.1, WP_092410042.1, WP_092409203.1, WP_092410714.1, WP_092409063.1, WP_036196080.1, WP_092407145.1, WP_092410633.1, WP_092410635.1, WP_092407076.1, WP_092404709.1, WP_092406047.1, WP_092410181.1, WP_092410750.1, WP_092404657.1, WP_092404136.1, WP_092408770.1, WP_092410044.1, WP_092407189.1, WP_092407191.1, WP_092407193.1, WP_092407195.1, WP_092404599.1, WP_092407646.1